Arginine biosynthesis - Neisseria subflava
KEGG pathway nsf00220
Organism: Neisseria subflava (Prokaryotes > Bacteria > Betaproteobacteria > Neisseria)
Derived from the reference map by orthology, which does not show that the pathway is active here.
Class: Metabolism > Amino acid metabolism

Ornithine biosynthesis, glutamate => ornithine (module M00028, complete in this genome):
1) L-Glutamate => N-Acetyl-L-glutamate. Acetyl-CoA + L-Glutamate <=> CoA + N-Acetyl-L-glutamate (R00259, EC 2.3.1.1). Catalysed by glutamate N-acetyltransferase / amino-acid N-acetyltransferase: argJ (FAH66_00115); amino-acid N-acetyltransferase: argA (FAH66_08315).
2) N-Acetyl-L-glutamate => N-Acetyl-L-glutamate 5-phosphate. ATP + N-Acetyl-L-glutamate <=> ADP + N-Acetyl-L-glutamate 5-phosphate (R02649, EC 2.7.2.8). Catalysed by acetylglutamate kinase: argB (FAH66_02795).
3) N-Acetyl-L-glutamate 5-phosphate => N-Acetyl-L-glutamate 5-semialdehyde. N-Acetyl-L-glutamate 5-semialdehyde + Orthophosphate + NADP+ <=> N-Acetyl-L-glutamate 5-phosphate + NADPH + H+ (R03443, EC 1.2.1.38). Catalysed by N-acetyl-gamma-glutamyl-phosphate reductase: FAH66_07070.
4) N-Acetyl-L-glutamate 5-semialdehyde => N-Acetylornithine. N-Acetylornithine + 2-Oxoglutarate <=> N-Acetyl-L-glutamate 5-semialdehyde + L-Glutamate (R02283, EC 2.6.1.11). Catalysed by acetylornithine/N-succinyldiaminopimelate aminotransferase: FAH66_03815.
5) N-Acetylornithine <=> L-Ornithine. N-Acetylornithine + L-Glutamate <=> L-Ornithine + N-Acetyl-L-glutamate (R02282, EC 2.3.1.35). Catalysed by glutamate N-acetyltransferase / amino-acid N-acetyltransferase: argJ.

Arginine biosynthesis, ornithine => arginine (module M00844, complete in this genome):
1) Carbamoyl phosphate + L-Ornithine => L-Citrulline. Carbamoyl phosphate + L-Ornithine <=> Orthophosphate + L-Citrulline (R01398, EC 2.1.3.3). Catalysed by ornithine carbamoyltransferase: argF (FAH66_00565).
2) L-Citrulline + L-Aspartate => N-(L-Arginino)succinate. ATP + L-Citrulline + L-Aspartate <=> AMP + Diphosphate + N-(L-Arginino)succinate (R01954, EC 6.3.4.5). Catalysed by argininosuccinate synthase: argG (FAH66_08450).
3) N-(L-Arginino)succinate => L-Arginine + Fumarate. N-(L-Arginino)succinate <=> Fumarate + L-Arginine (R01086, EC 4.3.2.1). Catalysed by argininosuccinate lyase: argH (FAH66_01615).

Ornithine-ammonia cycle (module M00978, partly present):
1) Ammonia => L-Glutamine. ATP + L-Glutamate + Ammonia <=> ADP + Orthophosphate + L-Glutamine (R00253, EC 6.3.1.2). Catalysed by glutamine synthetase: glnA (FAH66_06860).
2) L-Glutamine => Carbamoyl phosphate. 2 ATP + L-Glutamine + HCO3- + H2O <=> 2 ADP + Orthophosphate + L-Glutamate + Carbamoyl phosphate (R00575, EC 6.3.5.5). Catalysed by carbamoyl-phosphate synthase large subunit: carB (FAH66_07275), FAH66_10510; carbamoyl-phosphate synthase small subunit: carA (FAH66_07255).
3) Carbamoyl phosphate => L-Citrulline. Reaction R01398 (argF), as in step 1 of module M00844.
4) L-Citrulline => N-(L-Arginino)succinate. Reaction R01954 (argG), as in step 2 of module M00844.
5) N-(L-Arginino)succinate => L-Arginine. Reaction R01086 (argH), as in step 3 of module M00844.
6) L-Arginine => CO2 + Ammonia. Reaction R13308. No gene is listed for this step.

Further reactions:
  L-Glutamate <=> Ammonia. L-Glutamate + NAD+ + H2O <=> 2-Oxoglutarate + Ammonia + NADH + H+ (R00243, EC 1.4.1.2). Catalysed by glutamate dehydrogenase: FAH66_01800.
  L-Glutamate <=> Ammonia. L-Glutamate + NADP+ + H2O <=> 2-Oxoglutarate + Ammonia + NADPH + H+ (R00248, EC 1.4.1.4). Catalysed by glutamate dehydrogenase (NADP+): FAH66_01840.
  L-Glutamine => Ammonia. L-Glutamine + H2O <=> L-Glutamate + Ammonia (R00256, EC 6.3.5.5). Catalysed by carbamoyl-phosphate synthase large subunit: carB, FAH66_10510; carbamoyl-phosphate synthase small subunit: carA.
  2-Oxoglutarate => L-Glutamate. L-Alanine + 2-Oxoglutarate <=> Pyruvate + L-Glutamate (R00258, EC 2.6.1.2). Catalysed by alanine-synthesizing transaminase: FAH66_05235.
  2-Oxoglutarate => L-Glutamate. L-Aspartate + 2-Oxoglutarate <=> Oxaloacetate + L-Glutamate (R00355, EC 2.6.1.1). Catalysed by aspartate aminotransferase: FAH66_06510.

Modules complete in this genome:
  Ornithine biosynthesis, glutamate => ornithine (M00028)
  Arginine biosynthesis, ornithine => arginine (M00844)
